beta-Lactam resistance - Pseudomonas ogarae SWRI108
KEGG pathway pza01501
Organism: Pseudomonas ogarae SWRI108 (Prokaryotes > Bacteria > other Gammaproteobacteria > Pseudomonas)
Projected from a reference pathway through KEGG orthologs, so not all of it need apply to this organism.
Class: Human Diseases > Drug resistance: antimicrobial

[Interactions and regulation (reference wiring, genes placed by orthology)]
- Colistin (INN)/Polymyxin B (INN) indirectly activates HU749_017750 [parS].
- HU749_017750 [parS] activates HU749_017755 [parR] by phosphorylation.
- HU749_017755 [parR] represses expression of HU749_014065 [oprD]/HU749_023495 [oprD].
- HU749_014065 [oprD]/HU749_023495 [oprD] activates beta-Lactam antibiotics.
- beta-Lactam antibiotics inhibits HU749_003090 [mrcA], mrdA, HU749_024335 [ftsI] and the complex of emhB group (emhB, HU749_011860 [acrB], HU749_013270 [acrB], HU749_023065 [acrB]) + HU749_007950 [acrA] group (HU749_007950 [acrA], HU749_011855 [acrA], HU749_013275 [acrA], HU749_019405 [acrA], HU749_023060 [acrA]) + adeC group (adeC, HU749_003595 [tolC], HU749_012305 [tolC], HU749_013720 [tolC], HU749_014805 [tolC], HU749_015015 [tolC], HU749_019395 [oprM]).
- beta-Lactam antibiotics indirectly activates HU749_007290 [ampG].
- HU749_007290 [ampG] indirectly activates nagZ.
- HU749_011280 [ampC] inhibits beta-Lactam antibiotics.

[Genes]
- HU749_014065: OprD family porin [K18093; EC 3.4.21.-]
- HU749_023495: OprD family porin [K18093; EC 3.4.21.-]
- HU749_007290: AmpG family muropeptide MFS transporter [K08218]
- nagZ (HU749_010560): beta-N-acetylhexosaminidase [K01207; EC 3.2.1.52]
- HU749_011280: beta-lactamase [K01467; EC 3.5.2.6]
- HU749_017750: HAMP domain-containing protein [K18072; EC 2.7.13.3]
- HU749_017755: winged helix-turn-helix domain-containing protein [K18073]
- HU749_007950: efflux RND transporter periplasmic adaptor subunit [K03585]
- HU749_011855: efflux RND transporter periplasmic adaptor subunit [K03585]
- HU749_013275: efflux RND transporter periplasmic adaptor subunit [K03585]
- HU749_019405: efflux RND transporter periplasmic adaptor subunit [K03585]
- HU749_023060: efflux RND transporter periplasmic adaptor subunit [K03585]
- emhB (HU749_007945): efflux RND transporter permease subunit EmhB [K18138]
- HU749_011860: efflux RND transporter permease subunit [K18138]
- HU749_013270: multidrug efflux RND transporter permease subunit [K18138]
- HU749_023065: multidrug efflux RND transporter permease subunit [K18138]
- adeC (HU749_007940): AdeC/AdeK/OprM family multidrug efflux complex outer membrane factor [K18139]
- adeC (HU749_011865): AdeC/AdeK/OprM family multidrug efflux complex outer membrane factor [K18139]
- HU749_019395: efflux transporter outer membrane subunit [K18139]
- HU749_003595: TolC family outer membrane protein [K12340]
- HU749_012305: TolC family protein [K12340]
- HU749_013720: TolC family outer membrane protein [K12340]
- HU749_014805: TolC family protein [K12340]
- HU749_015015: TolC family outer membrane protein [K12340]
- HU749_003090: penicillin-binding protein 1A [K05366; EC 2.4.99.28, 3.4.16.4]
- mrdA (HU749_026195): penicillin-binding protein 2 [K05515; EC 3.4.16.4]
- HU749_024335: penicillin-binding protein 2 [K03587; EC 3.4.16.4]
